Pathway: Quorum sensing - Dyadobacter chenwenxiniae
KEGG pathway dcn02024
Organism: Dyadobacter chenwenxiniae (Prokaryotes > Bacteria > Bacteroidota > Dyadobacter)
Genes are placed on KEGG's reference pathway by orthology. The organism may not use every step.
Class: Cellular Processes > Cellular community - prokaryotes

Genes
MUK70_23655: anthranilate synthase component I family protein [K01657; EC 4.1.3.27]
MUK70_23645: aminodeoxychorismate/anthranilate synthase component II [K01658; EC 4.1.3.27]
MUK70_26705: AMP-binding protein [K01897; EC 6.2.1.3]
MUK70_03925: glycoside hydrolase family 26 protein [K01218; EC 3.2.1.78]
ribD (MUK70_20530): bifunctional diaminohydroxyphosphoribosylaminopyrimidine deaminase/5-amino-6-(5-phosphoribosylamino)uracil reductase RibD [K11752; EC 3.5.4.26, 1.1.1.193]
MUK70_22350: DMT family transporter [K09936]
MUK70_01690: efflux transporter outer membrane subunit [K18139]
MUK70_05685: efflux transporter outer membrane subunit [K18139]
MUK70_14565: efflux transporter outer membrane subunit [K18139]
MUK70_18645: efflux transporter outer membrane subunit [K18139]
yidC (MUK70_07715): membrane protein insertase YidC [K03217]
secDF (MUK70_24635): protein translocase subunit SecDF [K12257]
secE (MUK70_25185): preprotein translocase subunit SecE [K03073]
secG (MUK70_29325): preprotein translocase subunit SecG [K03075]
secY (MUK70_20330): preprotein translocase subunit SecY [K03076]
yajC (MUK70_17115): preprotein translocase subunit YajC [K03210]
secA (MUK70_24545): preprotein translocase subunit SecA [K03070; EC 7.4.2.8]
ftsY (MUK70_24685): signal recognition particle-docking protein FtsY [K03110]
ffh (MUK70_25870): signal recognition particle protein [K03106; EC 3.6.5.4]
MUK70_05395: phospholipase C, phosphocholine-specific [K01114; EC 3.1.4.3]
MUK70_09285: phospholipase C, phosphocholine-specific [K01114; EC 3.1.4.3]
MUK70_26150: phospholipase C, phosphocholine-specific [K01114; EC 3.1.4.3]
MUK70_25515: lantibiotic dehydratase [K20483; EC 3.13.2.4]
